Clusters of the STRING functional association network
Organism: Lactuca sativa

Eukaryotic translation initiation factor 4F complex, and Poly-adenylate binding protein, unique domain: LSAT_5X143121, LSAT_7X50141, LSAT_7X26440, LSAT_5X89460, LSAT_1X5080, LSAT_1X83640, LSAT_8X86161, LSAT_4X27581, LSAT_6X68620, LSAT_4X38241, eIF(iso)4E
Glyoxylate and dicarboxylate metabolism, and Gamma-aminobutyric acid metabolic process: LSAT_9X103440, LSAT_7X110980, LSAT_3X46860, LSAT_1X130260, LSAT_8X150760, LSAT_5X13501, LSAT_6X70701, LSAT_2X124040, LSAT_5X176021, LSAT_8X26460, LSAT_8X26440, LSAT_4X73580, RbcL, LSAT_6X4821, LSAT_3X4120, LSAT_3X4541, LSAT_9X69680, LSAT_4X29481, LSAT_5X85080, LSAT_5X120941, LSAT_8X37700, LSAT_5X138341, LSAT_5X135081, LSAT_5X136860, LSAT_5X136600, LSAT_5X136840, LSAT_2X64281, LSAT_4X167821, LSAT_2X79541, LSAT_7X6320, LSAT_8X128420, LSAT_2X130341, LSAT_0X14580, LSAT_8X68301, LSAT_6X12881, LSAT_5X9701
Glyoxylate and dicarboxylate metabolism: LSAT_9X103440, LSAT_7X110980, LSAT_3X46860, LSAT_1X130260, LSAT_8X150760, LSAT_5X13501, LSAT_6X70701, LSAT_5X176021, LSAT_8X26460, LSAT_8X26440, RbcL, LSAT_3X4541, LSAT_4X29481, LSAT_5X85080, LSAT_5X120941, LSAT_8X37700, LSAT_5X135081, LSAT_5X136860, LSAT_5X136840, LSAT_2X64281, LSAT_4X167821, LSAT_2X79541, LSAT_7X6320, LSAT_8X128420, LSAT_0X14580
Mixed, incl. FMN-dependent dehydrogenase, and Gamma-aminobutyric acid metabolic process: LSAT_9X103440, LSAT_7X110980, LSAT_3X46860, LSAT_8X150760, LSAT_5X13501, LSAT_6X70701, LSAT_5X176021, LSAT_8X26460, LSAT_8X26440, LSAT_3X4541, LSAT_4X29481, LSAT_5X120941, LSAT_8X37700, LSAT_5X135081, LSAT_5X136860, LSAT_5X136840, LSAT_2X64281, LSAT_7X6320, LSAT_8X128420
Mixed, incl. FMN-dependent dehydrogenase, and Catalase activity: LSAT_9X103440, LSAT_3X46860, LSAT_8X150760, LSAT_5X13501, LSAT_8X26460, LSAT_8X26440, LSAT_3X4541, LSAT_4X29481, LSAT_5X120941, LSAT_5X136860, LSAT_5X136840, LSAT_7X6320, LSAT_8X128420
FMN-dependent dehydrogenase, and ICL/PEPM domain: LSAT_9X103440, LSAT_3X46860, LSAT_5X13501, LSAT_5X120941, LSAT_8X128420
Gamma-aminobutyric acid metabolic process: LSAT_7X110980, LSAT_6X70701, LSAT_5X176021, LSAT_8X37700, LSAT_2X64281
Eukaryotic translation initiation factor 4F complex: LSAT_7X26440, LSAT_5X89460, LSAT_1X83640, LSAT_4X27581, LSAT_6X68620, LSAT_4X38241
2-phosphoglycolate phosphatase, eukaryotic, and Ribulose bisphosphate carboxylase large subunit, type I: LSAT_1X130260, RbcL, LSAT_4X167821, LSAT_2X79541, LSAT_0X14580
Choline metabolic process, and Glucose-methanol-choline oxidoreductase: LSAT_2X124040, LSAT_4X73580, LSAT_6X4821, LSAT_3X4120, LSAT_9X69680, LSAT_5X138341, LSAT_5X136600, LSAT_2X130341, LSAT_8X68301, LSAT_6X12881, LSAT_5X9701
Choline metabolic process, and Glucose-methanol-choline oxidoreductase: LSAT_4X73580, LSAT_3X4120, LSAT_5X138341, LSAT_5X136600, LSAT_8X68301, LSAT_6X12881
Long-chain fatty acid-CoA ligase activity: LSAT_6X43901, LSAT_9X35481, LSAT_4X13121, LSAT_5X131721, LSAT_8X35100, LSAT_7X98620
Mixed, incl. Short-chain dehydrogenase/reductase, conserved site, and Lactose metabolic process: LSAT_7X91101, LSAT_4X82421, LSAT_4X82500, LSAT_4X82400, LSAT_5X19200, LSAT_5X156481, LSAT_5X156441, LSAT_1X115820, LSAT_3X134240, LSAT_1X64861, LSAT_9X64301, LSAT_9X64401, LSAT_7X41421, LSAT_4X91180, LSAT_5X45800, LSAT_4X107361, LSAT_6X35741, LSAT_1X32801, LSAT_1X32841, LSAT_0X29221, LSAT_8X79680, LSAT_7X90360, LSAT_6X78541, LSAT_2X59220, LSAT_3X22540, LSAT_1X11520, LSAT_1X11940, LSAT_1X12561, LSAT_1X57901, LSAT_1X57701, LSAT_1X57981, LSAT_1X57741, LSAT_1X57801, LSAT_5X11960, LSAT_3X137840, LSAT_1X25180, LSAT_9X64021, LSAT_9X63600, LSAT_9X63620, LSAT_1X113160, LSAT_8X137401, LSAT_0X28220, LSAT_4X95720, LSAT_2X67720, LSAT_2X67700, LSAT_4X130540, LSAT_0X14680, LSAT_5X45400, LSAT_8X74420, LSAT_0X20321, LSAT_5X108221, LSAT_9X100881, LSAT_2X52580, LSAT_2X52800, LSAT_7X29720, LSAT_2X94301, LSAT_4X50160, LSAT_4X50280, LSAT_4X185820, LSAT_6X78240
Mixed, incl. Short-chain dehydrogenase/reductase, conserved site, and Pterin 4 alpha carbinolamine dehydratase: LSAT_7X91101, LSAT_4X82421, LSAT_4X82500, LSAT_4X82400, LSAT_5X19200, LSAT_5X156441, LSAT_1X64861, LSAT_9X64301, LSAT_9X64401, LSAT_7X41421, LSAT_4X91180, LSAT_5X45800, LSAT_4X107361, LSAT_6X35741, LSAT_1X32801, LSAT_1X32841, LSAT_8X79680, LSAT_6X78541, LSAT_3X22540, LSAT_1X11520, LSAT_1X11940, LSAT_1X12561, LSAT_1X57701, LSAT_1X57801, LSAT_5X11960, LSAT_1X25180, LSAT_9X64021, LSAT_9X63600, LSAT_9X63620, LSAT_1X113160, LSAT_8X137401, LSAT_0X28220, LSAT_4X95720, LSAT_2X67720, LSAT_2X67700, LSAT_0X14680, LSAT_5X45400, LSAT_5X108221, LSAT_2X52580, LSAT_7X29720, LSAT_2X94301, LSAT_4X50280, LSAT_6X78240
Mixed, incl. Short-chain dehydrogenase/reductase, conserved site, and Pterin 4 alpha carbinolamine dehydratase: LSAT_7X91101, LSAT_4X82500, LSAT_4X82400, LSAT_5X19200, LSAT_1X64861, LSAT_9X64301, LSAT_9X64401, LSAT_7X41421, LSAT_4X91180, LSAT_5X45800, LSAT_4X107361, LSAT_6X35741, LSAT_1X32801, LSAT_1X32841, LSAT_8X79680, LSAT_6X78541, LSAT_3X22540, LSAT_1X11520, LSAT_1X11940, LSAT_1X12561, LSAT_1X57701, LSAT_1X57801, LSAT_5X11960, LSAT_1X25180, LSAT_9X64021, LSAT_9X63620, LSAT_1X113160, LSAT_8X137401, LSAT_0X28220, LSAT_2X67720, LSAT_2X67700, LSAT_0X14680, LSAT_5X45400, LSAT_5X108221, LSAT_2X52580, LSAT_7X29720, LSAT_2X94301, LSAT_6X78240
Mixed, incl. Chlorophyllide a oxygenase [overall] activity, and Enoyl-(Acyl carrier protein) reductase: LSAT_7X91101, LSAT_4X82500, LSAT_4X82400, LSAT_5X19200, LSAT_1X64861, LSAT_9X64301, LSAT_7X41421, LSAT_4X91180, LSAT_5X45800, LSAT_6X35741, LSAT_1X32801, LSAT_1X32841, LSAT_6X78541, LSAT_3X22540, LSAT_1X11940, LSAT_1X12561, LSAT_1X57701, LSAT_1X25180, LSAT_9X64021, LSAT_0X28220, LSAT_2X67720, LSAT_0X14680, LSAT_5X108221, LSAT_2X52580
Mixed, incl. Chlorophyllide a oxygenase [overall] activity, and Electron transport from NADPH to Ferredoxin: LSAT_7X91101, LSAT_4X82500, LSAT_5X19200, LSAT_1X64861, LSAT_9X64301, LSAT_7X41421, LSAT_4X91180, LSAT_5X45800, LSAT_1X32801, LSAT_1X32841, LSAT_6X78541, LSAT_3X22540, LSAT_1X11940, LSAT_1X12561, LSAT_1X25180, LSAT_9X64021, LSAT_0X28220, LSAT_0X14680, LSAT_2X52580
Mixed, incl. Chlorophyllide a oxygenase [overall] activity, and Electron transport from NADPH to Ferredoxin: LSAT_1X64861, LSAT_7X41421, LSAT_4X91180, LSAT_6X78541, LSAT_3X22540, LSAT_1X11940, LSAT_1X12561, LSAT_1X25180, LSAT_0X28220, LSAT_0X14680, LSAT_2X52580
Chlorophyllide a oxygenase [overall] activity, and Nitrite reductase activity: LSAT_1X64861, LSAT_6X78541, LSAT_3X22540, LSAT_1X25180, LSAT_0X28220, LSAT_2X52580
Enoyl-(Acyl carrier protein) reductase, and KR domain: LSAT_7X91101, LSAT_4X82500, LSAT_5X19200, LSAT_9X64301, LSAT_5X45800, LSAT_1X32801, LSAT_1X32841, LSAT_9X64021
Pterin 4 alpha carbinolamine dehydratase, and Short-chain dehydrogenase/reductase, conserved site: LSAT_9X64401, LSAT_4X107361, LSAT_8X79680, LSAT_1X11520, LSAT_1X57801, LSAT_5X11960, LSAT_9X63620, LSAT_1X113160, LSAT_8X137401, LSAT_2X67700, LSAT_5X45400, LSAT_7X29720, LSAT_2X94301, LSAT_6X78240
Pterin 4 alpha carbinolamine dehydratase, and KR domain: LSAT_4X107361, LSAT_5X11960, LSAT_1X113160, LSAT_5X45400, LSAT_7X29720, LSAT_6X78240
Mixed, incl. Xanthoxin dehydrogenase ABA2-like, and Tropinone reductase: LSAT_4X82421, LSAT_5X156441, LSAT_9X63600, LSAT_4X95720, LSAT_4X50280
Glycosyl hydrolases family 2, TIM barrel domain, and Short-chain dehydrogenase/reductase, conserved site: LSAT_5X156481, LSAT_3X134240, LSAT_0X29221, LSAT_3X137840, LSAT_4X130540, LSAT_0X20321, LSAT_9X100881, LSAT_2X52800, LSAT_4X50160, LSAT_4X185820
Lactose metabolic process: LSAT_3X137840, LSAT_4X130540, LSAT_9X100881, LSAT_2X52800, LSAT_4X185820
Tropinone reductase, and Serine carboxypeptidases, histidine active site: LSAT_6X44121, LSAT_9X83540, LSAT_9X64441, LSAT_9X64461, LSAT_9X64321, LSAT_9X64361, LSAT_2X113081, LSAT_9X70241, LSAT_9X70180, LSAT_6X116221, LSAT_6X116940, LSAT_2X96681, LSAT_2X99360, LSAT_5X108261
Defense response to insect, and Serine carboxypeptidases, histidine active site: LSAT_6X44121, LSAT_9X64361, LSAT_6X116221, LSAT_6X116940, LSAT_2X96681, LSAT_2X99360
Tropinone reductase, and Serine carboxypeptidases, histidine active site: LSAT_9X83540, LSAT_9X64441, LSAT_9X64461, LSAT_2X113081, LSAT_9X70241, LSAT_9X70180, LSAT_5X108261
Fatty acid biosynthesis, and Beta-ketoacyl synthase: LSAT_5X99561, LSAT_7X91121, LSAT_1X96220, LSAT_3X11820, LSAT_8X86040, LSAT_6X75680, LSAT_5X145761, LSAT_1X116480, LSAT_5X23241, LSAT_6X99820, LSAT_6X49841, LSAT_8X76381, LSAT_1X74601, LSAT_9X15200, LSAT_3X35500, LSAT_3X35520, LSAT_4X91301, LSAT_5X116261, LSAT_3X99640, LSAT_6X109081, LSAT_3X109881, LSAT_5X175140, LSAT_5X88821, LSAT_5X88881, LSAT_3X2160, LSAT_6X48280, LSAT_9X77840, LSAT_1X96120, LSAT_1X96881, LSAT_1X95780, LSAT_9X44420, LSAT_1X32821, LSAT_1X96420, LSAT_1X96501, LSAT_1X96481, LSAT_4X28981, LSAT_4X25920, LSAT_4X26601, LSAT_3X54141, LSAT_3X117780, LSAT_1X13581, LSAT_5X130620, LSAT_1X93080, LSAT_1X93160, AccD, LSAT_9X35780, LSAT_7X11101, LSAT_6X36801, LSAT_6X36821, LSAT_5X180701, LSAT_7X94701, LSAT_6X1880, LSAT_7X98301, LSAT_5X139341, LSAT_6X84181, LSAT_7X30541, LSAT_5X174621, LSAT_7X35360
Fatty acid biosynthesis, and Response to arsenic-containing substance: LSAT_5X99561, LSAT_1X96220, LSAT_3X11820, LSAT_8X86040, LSAT_6X75680, LSAT_1X116480, LSAT_5X23241, LSAT_6X99820, LSAT_6X49841, LSAT_8X76381, LSAT_1X74601, LSAT_9X15200, LSAT_3X35500, LSAT_3X35520, LSAT_4X91301, LSAT_5X116261, LSAT_3X99640, LSAT_6X109081, LSAT_3X109881, LSAT_3X2160, LSAT_9X77840, LSAT_1X96120, LSAT_1X96881, LSAT_1X95780, LSAT_9X44420, LSAT_1X96420, LSAT_4X28981, LSAT_4X25920, LSAT_4X26601, LSAT_3X54141, LSAT_1X13581, LSAT_5X130620, LSAT_1X93080, LSAT_1X93160, AccD, LSAT_9X35780, LSAT_7X11101, LSAT_6X36801, LSAT_6X36821, LSAT_5X180701, LSAT_7X94701, LSAT_6X1880, LSAT_7X98301, LSAT_5X139341, LSAT_6X84181, LSAT_7X30541, LSAT_5X174621, LSAT_7X35360
Fatty acid biosynthesis: LSAT_5X99561, LSAT_1X96220, LSAT_3X11820, LSAT_8X86040, LSAT_1X116480, LSAT_5X23241, LSAT_6X49841, LSAT_8X76381, LSAT_1X74601, LSAT_9X15200, LSAT_3X35500, LSAT_3X35520, LSAT_4X91301, LSAT_6X109081, LSAT_3X2160, LSAT_9X77840, LSAT_1X96120, LSAT_1X96881, LSAT_1X95780, LSAT_9X44420, LSAT_1X96420, LSAT_4X28981, LSAT_4X26601, LSAT_1X13581, LSAT_5X130620, LSAT_1X93080, LSAT_1X93160, AccD, LSAT_9X35780, LSAT_6X36801, LSAT_6X36821, LSAT_5X180701, LSAT_7X94701, LSAT_6X1880, LSAT_7X98301, LSAT_5X139341, LSAT_7X30541, LSAT_5X174621, LSAT_7X35360
Biotin metabolism, and Fatty acid desaturase: LSAT_5X99561, LSAT_1X96220, LSAT_3X11820, LSAT_8X86040, LSAT_1X116480, LSAT_6X49841, LSAT_8X76381, LSAT_1X74601, LSAT_9X15200, LSAT_3X35500, LSAT_3X35520, LSAT_4X91301, LSAT_9X77840, LSAT_6X36801, LSAT_6X36821, LSAT_5X180701, LSAT_7X94701, LSAT_5X139341, LSAT_7X35360
Biotin metabolism: LSAT_5X99561, LSAT_1X96220, LSAT_3X11820, LSAT_1X116480, LSAT_6X49841, LSAT_8X76381, LSAT_3X35500, LSAT_3X35520, LSAT_4X91301, LSAT_6X36801, LSAT_6X36821, LSAT_7X94701, LSAT_7X35360
3-oxoacyl-(acyl-carrier-protein) reductase, and Enoyl-[acyl-carrier-protein] reductase (NADH): LSAT_1X116480, LSAT_6X49841, LSAT_3X35500, LSAT_3X35520, LSAT_6X36821
Fatty acid desaturase, and Oleoyl-[acyl-carrier-protein] hydrolase activity: LSAT_8X86040, LSAT_1X74601, LSAT_9X15200, LSAT_9X77840, LSAT_5X180701
acetyl-CoA carboxylase activity, and Beta-ketoacyl-[acyl-carrier-protein] synthase III: LSAT_5X23241, LSAT_6X109081, LSAT_3X2160, LSAT_1X96120, LSAT_1X96881, LSAT_9X44420, LSAT_4X26601, LSAT_1X13581, LSAT_5X130620, LSAT_1X93080, AccD, LSAT_9X35780, LSAT_6X1880, LSAT_7X98301, LSAT_5X174621
Biotin, and Beta-ketoacyl-[acyl-carrier-protein] synthase III: LSAT_5X23241, LSAT_6X109081, LSAT_3X2160, LSAT_9X44420, LSAT_4X26601, LSAT_1X13581, AccD, LSAT_9X35780, LSAT_6X1880, LSAT_5X174621
Beta-ketoacyl-[acyl-carrier-protein] synthase III, and Acetyl-CoA carboxylase, central region: LSAT_6X109081, LSAT_3X2160, LSAT_9X44420, LSAT_6X1880, LSAT_5X174621
acetyl-CoA carboxylase complex: LSAT_5X23241, LSAT_4X26601, LSAT_1X13581, AccD, LSAT_9X35780
Mixed, incl. 3-oxoacyl-[acyl-carrier-protein] reductase (NADPH) activity, and Response to arsenic-containing substance: LSAT_6X75680, LSAT_6X99820, LSAT_5X116261, LSAT_3X109881, LSAT_4X25920, LSAT_3X54141, LSAT_7X11101
